Organism: Saccharum spontaneum
Source: MapMan bin assignment (PLAZA 5.0)

Genes assigned to this bin (3):
- Sspon.04G0017510-2B
- Sspon.04G0017510-3C
- Sspon.04G0017510-1A

MapMan bin: Protein homeostasis > ubiquitin-proteasome system > ubiquitin-fold protein conjugation > Cullin-based ubiquitylation complexes > SKP1-CUL1-FBX (SCF) E3 ubiquitin ligase complexes > adaptor protein exchange factor (CAND1)
Identifier: 19.2.2.8.1.5
Parent bin: Protein homeostasis > ubiquitin-proteasome system > ubiquitin-fold protein conjugation > Cullin-based ubiquitylation complexes > SKP1-CUL1-FBX (SCF) E3 ubiquitin ligase complexes
